# Spred2
Organism: Rattus norvegicus (translated from human by orthology)
Identifier: Q3C2P8
Protein name: Sprouty-related, EVH1 domain-containing protein 2

Regulation collected from pathway and interaction resources:
- B7SCI8 activates Spred2 [CancerCellMap, Cui2007, HPRD, NetPath, PhosphoPoint, Wang; PMID 12646235, 14981116]
- Myc (Myc proto-oncogene protein) inhibits Spred2 [SPIKE; PMID 17093053]
- Foxp3 regulates transcription of Spred2 [HTRIdb; PMID 20554955]
- Binding partners, no direction known: Rps6ka3 [HINT, IntAct; PMID 37149146, 32814053]; Spg21 [HuRI, IntAct; PMID 25416956, 31515488, 32296183]; Sqstm1 [HINT, InnateDB; PMID 19822672, 30771306]; Zdhhc17 [HINT, IntAct, Lit-BM-17; PMID 33961781, 24705354]